L-threonine degradation via oxydo-reductase pathway in Desulfosporosinus orientis DSM 765

Class: Amino-acid degradation. Proteins placed by automatic annotation (unreviewed entries).

Sub-pathway: glycine from L-threonine
Step 1 of 2: L-threonine 3-dehydrogenase (EC 1.1.1.103). Genes: tdh (Desor_3077, G7WIE9)
  L-threonine + NAD(+) = (2S)-2-amino-3-oxobutanoate + NADH + H(+) [RHEA:13161]
Step 2 of 2: glycine C-acetyltransferase (EC 2.3.1.29). Genes: kbl (Desor_3078, G7WIF0)
  glycine + acetyl-CoA = (2S)-2-amino-3-oxobutanoate + CoA [RHEA:20736]
